Organism: Durio zibethinus
Source: MapMan bin assignment (PLAZA 5.0)

Genes assigned to this bin (9):
Duzib093G0823, Duzib093G1181, Duzib106G0218, Duzib128G0077, Duzib176G0002, Duzib195G0003, Duzib212G0031, Duzib213G0150, Duzib221G0004

MapMan bin: Carbohydrate metabolism > starch metabolism > biosynthesis > starch branching enzyme
Identifier: 3.2.2.5
Parent bin: Carbohydrate metabolism > starch metabolism > biosynthesis
